Organism: Mycolicibacterium hodleri. Proteins placed by automatic annotation (unreviewed entries).

Sub-pathway: 5-aminolevulinate from L-glutamyl-tRNA(Glu)
Step 1 of 2: glutamyl-tRNA reductase (EC 1.2.1.70). Genes: hemA (EAH80_23695, A0A502E4Y0), hemA (D8S82_04605, A0A544W6Q0)
  (S)-4-amino-5-oxopentanoate + tRNA(Glu) + NADP(+) = L-glutamyl-tRNA(Glu) + NADPH + H(+) [RHEA:12344]
Step 2 of 2: glutamate-1-semialdehyde 2,1-aminomutase (EC 5.4.3.8). Genes: hemL (EAH80_30015, A0A502DJE5), hemL (D8S82_04670, A0A544W6N0)
  (S)-4-amino-5-oxopentanoate = 5-aminolevulinate [RHEA:14265]

Sub-pathway: coproporphyrinogen-III from 5-aminolevulinate
Step 1 of 4: porphobilinogen synthase (EC 4.2.1.24). Genes: hemB (EAH80_23680, A0A502E1M9), hemB (D8S82_04620, A0A544W6M2)
  2 5-aminolevulinate = porphobilinogen + 2 H2O + H(+) [RHEA:24064]
Step 4 of 4: uroporphyrinogen decarboxylase (EC 4.1.1.37). Genes: hemE (EAH80_04190, A0A502EMD0), hemE (D8S82_15705, A0A544VZY3)
  uroporphyrinogen III + 4 H(+) = coproporphyrinogen III + 4 CO2 [RHEA:19865]

Pathway: protoporphyrin-IX biosynthesis (porphyrin-containing compound metabolism) in Mycolicibacterium hodleri.
